Tetrahydrofolate biosynthesis in Eleutherodactylus coqui

Class: Cofactor biosynthesis. Proteins placed by automatic annotation (unreviewed entries).

Sub-pathway: 5,6,7,8-tetrahydrofolate from 7,8-dihydrofolate
Step 1 of 1: dihydrofolate reductase (EC 1.5.1.3). Genes: GDO78_007703 (A0A8J6FHK9)
  (6S)-5,6,7,8-tetrahydrofolate + NADP(+) = 7,8-dihydrofolate + NADPH + H(+) [RHEA:15009]
